# Cage1
Organism: Mus musculus (translated from human by orthology)
Identifier: Q5IR70
Protein name: Cancer-associated gene 1 protein homolog

Regulation collected from pathway and interaction resources:
1. E2f4 (Transcription factor E2F4) regulates transcription of Cage1 [HTRIdb; PMID 17531812]
2. Foxp3 (Forkhead box protein P3) regulates transcription of Cage1 [HTRIdb; PMID 20554955]